Phenylalanine, tyrosine and tryptophan biosynthesis - Amycolatopsis acidiphila
KEGG pathway aacd00400
Organism: Amycolatopsis acidiphila (Prokaryotes > Bacteria > Actinomycetota > Amycolatopsis)
Projected from a reference pathway through KEGG orthologs, so not all of it need apply to this organism.
Class: Metabolism > Amino acid metabolism

## Shikimate pathway, phosphoenolpyruvate + erythrose-4P => chorismate (module M00022, partly present)
1) Phosphoenolpyruvate + D-Erythrose 4-phosphate => 2-Dehydro-3-deoxy-D-arabino-heptonate 7-phosphate. Phosphoenolpyruvate + D-Erythrose 4-phosphate + H2O <=> 2-Dehydro-3-deoxy-D-arabino-heptonate 7-phosphate + Orthophosphate (R01826, EC 2.5.1.54). Catalysed by 3-deoxy-7-phosphoheptulonate synthase: LWP59_29495, LWP59_30330.
2) 2-Dehydro-3-deoxy-D-arabino-heptonate 7-phosphate => 3-Dehydroquinate. 2-Dehydro-3-deoxy-D-arabino-heptonate 7-phosphate <=> 3-Dehydroquinate + Orthophosphate (R03083, EC 4.2.3.4). Catalysed by 3-dehydroquinate synthase: aroB (LWP59_21395).
3) 3-Dehydroquinate <=> 3-Dehydroshikimate. 3-Dehydroquinate <=> 3-Dehydroshikimate + H2O (R03084, EC 4.2.1.10). Catalysed by 3-dehydroquinate dehydratase II: aroQ (LWP59_21390).
4) 3-Dehydroshikimate <=> Shikimate. Reaction R02413. No gene is listed for this step.
5) Shikimate => Shikimate 3-phosphate. ATP + Shikimate <=> ADP + Shikimate 3-phosphate (R02412, EC 2.7.1.71). Catalysed by shikimate kinase: LWP59_21400.
6) Shikimate 3-phosphate <=> 5-O-(1-Carboxyvinyl)-3-phosphoshikimate. Phosphoenolpyruvate + Shikimate 3-phosphate <=> Orthophosphate + 5-O-(1-Carboxyvinyl)-3-phosphoshikimate (R03460, EC 2.5.1.19). Catalysed by 3-phosphoshikimate 1-carboxyvinyltransferase: aroA (LWP59_12065).
7) 5-O-(1-Carboxyvinyl)-3-phosphoshikimate => Chorismate. 5-O-(1-Carboxyvinyl)-3-phosphoshikimate <=> Chorismate + Orthophosphate (R01714, EC 4.2.3.5). Catalysed by chorismate synthase: aroC (LWP59_21405).

## Tryptophan biosynthesis, chorismate => tryptophan (module M00023, partly present)
1) Chorismate => Anthranilate. Chorismate + Ammonia <=> Anthranilate + Pyruvate + H2O (R00985, EC 4.1.3.27). Catalysed by anthranilate synthase component I: LWP59_30425. Alternatively: Chorismate + L-Glutamine <=> Anthranilate + Pyruvate + L-Glutamate (R00986, EC 4.1.3.27). Catalysed by anthranilate synthase component I: LWP59_30425.
2) Anthranilate <=> N-(5-Phospho-D-ribosyl)anthranilate. N-(5-Phospho-D-ribosyl)anthranilate + Diphosphate <=> Anthranilate + 5-Phospho-alpha-D-ribose 1-diphosphate (R01073, EC 2.4.2.18). Catalysed by anthranilate phosphoribosyltransferase: trpD (LWP59_30735).
3) N-(5-Phospho-D-ribosyl)anthranilate <=> 1-(2-Carboxyphenylamino)-1-deoxy-D-ribulose 5-phosphate (R03509, EC 5.3.1.24). Catalysed by phosphoribosyl isomerase A: priA (LWP59_30480).
4) 1-(2-Carboxyphenylamino)-1-deoxy-D-ribulose 5-phosphate <=> Indoleglycerol phosphate. 1-(2-Carboxyphenylamino)-1-deoxy-D-ribulose 5-phosphate <=> Indoleglycerol phosphate + CO2 + H2O (R03508, EC 4.1.1.48). Catalysed by indole-3-glycerol phosphate synthase: trpC (LWP59_30415).
5) Indoleglycerol phosphate <=> L-Tryptophan. L-Serine + Indoleglycerol phosphate <=> L-Tryptophan + D-Glyceraldehyde 3-phosphate + H2O (R02722, EC 4.2.1.20). Catalysed by tryptophan synthase alpha chain: trpA (LWP59_30405); tryptophan synthase beta chain: trpB (LWP59_30410).

## Phenylalanine biosynthesis, chorismate => phenylpyruvate => phenylalanine (module M00024, partly present)
1) Chorismate <=> Prephenate (R01715, EC 5.4.99.5). Catalysed by chorismate mutase: LWP59_03600, LWP59_10745, aroQ (LWP59_23555), aroQ (LWP59_36060).
2) Prephenate => Phenylpyruvate. Prephenate <=> Phenylpyruvate + H2O + CO2 (R01373, EC 4.2.1.51). Catalysed by prephenate dehydratase: pheA (LWP59_00735).
3) Phenylpyruvate <=> L-Phenylalanine. L-Phenylalanine + 2-Oxoglutarate <=> Phenylpyruvate + L-Glutamate (R00694, EC 2.6.1.1, 2.6.1.9). Catalysed by aspartate aminotransferase: LWP59_02930; histidinol-phosphate aminotransferase: hisC (LWP59_01170), LWP59_30545, cobC (LWP59_31805), hisC (LWP59_35015).

## Tyrosine biosynthesis, chorismate => HPP => tyrosine (module M00025, partly present)
1) Chorismate <=> Prephenate. Reaction R01715 (LWP59_03600, LWP59_10745, aroQ), as in step 1 of module M00024.
2) Prephenate <=> 3-(4-Hydroxyphenyl)pyruvate. Prephenate + NAD+ <=> 3-(4-Hydroxyphenyl)pyruvate + CO2 + NADH + H+ (R01728, EC 1.3.1.12). Catalysed by prephenate dehydrogenase: LWP59_01455.
3) 3-(4-Hydroxyphenyl)pyruvate <=> L-Tyrosine. L-Tyrosine + 2-Oxoglutarate <=> 3-(4-Hydroxyphenyl)pyruvate + L-Glutamate (R00734, EC 2.6.1.1, 2.6.1.9). Catalysed by aspartate aminotransferase: LWP59_02930; histidinol-phosphate aminotransferase: hisC, LWP59_30545, cobC.

## Further reactions
L-Arogenate => L-Phenylalanine. L-Arogenate <=> L-Phenylalanine + H2O + CO2 (R00691, EC 4.2.1.51). Catalysed by prephenate dehydratase: pheA.
3-Dehydroshikimate => 3,4-Dihydroxybenzoate. 3-Dehydroshikimate <=> 3,4-Dihydroxybenzoate + H2O (R01627, EC 4.2.1.118). Catalysed by 3-dehydroshikimate dehydratase: LWP59_32675.
Indoleglycerol phosphate <=> Indole. Indoleglycerol phosphate <=> Indole + D-Glyceraldehyde 3-phosphate (R02340, EC 4.2.1.20). Catalysed by tryptophan synthase alpha chain: trpA; tryptophan synthase beta chain: trpB.
Indole => L-Tryptophan. L-Serine + Indole <=> L-Tryptophan + H2O (R00674, EC 4.2.1.20). Catalysed by tryptophan synthase alpha chain: trpA; tryptophan synthase beta chain: trpB.
L-Phenylalanine <=> Phenylpyruvate. L-Phenylalanine + H2O + NAD+ <=> Phenylpyruvate + Ammonia + NADH + H+ (R00688, EC 1.4.1.20). Catalysed by phenylalanine dehydrogenase: LWP59_32015.
3-(4-Hydroxyphenyl)pyruvate <=> L-Tyrosine. L-Tyrosine + H2O + NAD+ <=> 3-(4-Hydroxyphenyl)pyruvate + Ammonia + NADH + H+ (R09830, EC 1.4.1.20). Catalysed by phenylalanine dehydrogenase: LWP59_32015.
